Organism: Setaria italica
Source: MapMan bin assignment (PLAZA 5.0)

MAP-kinase (7):
Seita.1G298900 Seita.3G061100 Seita.4G136400 Seita.5G022800 Seita.5G161300 Seita.8G021600 Seita.J000700

MapMan bin: Protein modification > phosphorylation > protein dual-specifity phosphatase families
Identifier: 18.4.27
Parent bin: Protein modification > phosphorylation
Child terms with annotated genes: Protein modification > phosphorylation > protein dual-specifity phosphatase families > MAP-kinase phosphatase (7)
